Organism: Cohnella nanjingensis. Proteins placed by automatic annotation (unreviewed entries).

Other members. Genes: efp (H7C19_31790, A0A7X0VIS8)

Pathway: polypeptide chain elongation (protein biosynthesis) in Cohnella nanjingensis.
